A KEGG organism pathway
Organism: Varroa destructor (honeybee mite) (Eukaryotes > Animals > other Arthropods > Chelicerates)
The steps and any description are KEGG's general ones. This genome's genes are matched to them by orthology.

Reactions:
  Hydrogen selenide => Selenophosphoric acid. ATP + Hydrogen selenide + H2O <=> AMP + Selenophosphoric acid + Orthophosphate (R03595, EC 2.7.9.3). Catalysed by selenide, water dikinase: 111251303, 111246244.
  O-Phosphoseryl-tRNA(Sec) + Selenophosphoric acid => L-Selenocysteinyl-tRNA(Sec). O-Phosphoseryl-tRNA(Sec) + Selenophosphoric acid + H2O <=> L-Selenocysteinyl-tRNA(Sec) + 2 Orthophosphate (R08224, EC 2.9.1.2). Catalysed by O-phospho-L-seryl-tRNASec:L-selenocysteinyl-tRNA synthase: SecS (111248210).
  Selenate => Adenylyl selenate. ATP + Selenate <=> Diphosphate + Adenylyl selenate (R04929, EC 2.7.7.4). Catalysed by 3'-phosphoadenosine 5'-phosphosulfate synthase: Papss (111253060).
  Se-Methyl-L-selenocysteine => Methaneselenol. Se-Methyl-L-selenocysteine + H2O <=> Pyruvate + Ammonia + Methaneselenol (R09366, EC 4.4.1.1, 4.4.1.13). Catalysed by kynurenine---oxoglutarate transaminase / cysteine-S-conjugate beta-lyase / glutamine---phenylpyruvate transaminase: Kyat (111243343); cystathionine gamma-lyase: Cth (111249757), 111250014.
  Se-Methyl-L-selenocysteine => Methylselenopyruvate. Se-Methyl-L-selenocysteine + 4-Methylthio-2-oxobutanoic acid <=> Methylselenopyruvate + L-Methionine (R09373, EC 2.6.1.-). Catalysed by kynurenine---oxoglutarate transaminase / cysteine-S-conjugate beta-lyase / glutamine---phenylpyruvate transaminase: Kyat.
  L-Selenocystathionine => Selenohomocysteine. L-Selenocystathionine + H2O <=> Selenohomocysteine + Ammonia + Pyruvate (R04941, EC 4.4.1.13). Catalysed by kynurenine---oxoglutarate transaminase / cysteine-S-conjugate beta-lyase / glutamine---phenylpyruvate transaminase: Kyat.
  L-Selenomethionine => Methaneselenol. L-Selenomethionine + H2O <=> Methaneselenol + Ammonia + 2-Oxobutanoate (R04770, EC 4.4.1.1). Catalysed by cystathionine gamma-lyase: Cth, 111250014.
  L-Selenomethionine => Selenomethionyl-tRNA(Met). ATP + L-Selenomethionine + tRNA(Met) <=> AMP + Diphosphate + Selenomethionyl-tRNA(Met) (R04773, EC 6.1.1.10). Catalysed by methionyl-tRNA synthetase: MetRS-m (111245299), MetRS (111248138).
  Selenite => Hydrogen selenide. Hydrogen selenide + 3 NADP+ + 3 H2O <=> Selenite + 3 NADPH + 5 H+ (R03596, EC 1.8.1.9). Catalysed by thioredoxin reductase (NADPH): 111252880.
  L-Seryl-tRNA(Sec) => O-Phosphoseryl-tRNA(Sec). L-Seryl-tRNA(Sec) + ATP <=> O-Phosphoseryl-tRNA(Sec) + ADP (R08223, EC 2.7.1.164). Catalysed by O-phosphoseryl-tRNA(Sec) kinase: Pstk (111254616).
  Methylselenic acid => Methaneselenol. 2 NADPH + 2 H+ + Methylselenic acid <=> 2 NADP+ + 2 H2O + Methaneselenol (R09372, EC 1.8.1.9). Catalysed by thioredoxin reductase (NADPH): 111252880.

Name of this pathway: Selenocompound metabolism - Varroa destructor (honeybee mite)
KEGG pathway vde00450
Class: Metabolism > Metabolism of other amino acids
